Tryptophan metabolism - Listeria welshimeri
KEGG pathway lwe00380
Organism: Listeria welshimeri (Prokaryotes > Bacteria > Bacilli > Listeria)
The steps and any description are KEGG's general ones. This genome's genes are matched to them by orthology.
Class: Metabolism > Amino acid metabolism

[Reactions]
* 3-Hydroxyanthranilate => Cinnavalininate. 2 3-Hydroxyanthranilate + 4 Oxygen <=> Cinnavalininate + 2 Superoxide + 2 Hydrogen peroxide + 2 H+ (R02670, EC 1.11.1.6). Catalysed by catalase: katB (lwe2731).
* (Indol-3-yl)acetamide => Indole-3-acetate. (Indol-3-yl)acetamide + H2O <=> Indole-3-acetate + Ammonia (R03096, EC 3.5.1.4). Catalysed by amidase: lwe2553.
* 2-Oxoadipate => Glutaryl-CoA. 2-Oxoadipate + CoA + NAD+ <=> Glutaryl-CoA + CO2 + NADH + H+ (R01933, EC 1.2.1.-). Catalysed by dihydrolipoyl dehydrogenase: pdhD (lwe1031), lwe1386.
* Acetoacetyl-CoA => Acetyl-CoA. 2 Acetyl-CoA <=> CoA + Acetoacetyl-CoA (R00238, EC 2.3.1.9). Catalysed by acetyl-CoA C-acetyltransferase: lwe1431.
